ecModel_batch (Yeast-Species-GEMs, ec_Schizosaccharomyces_pombe_GEM): Glycerophospholipid metabolism (part 4 of 4)
Organism: Schizosaccharomyces pombe
451 reactions and 36 genes.

- 5.623e-07 prot_Q9Y7P3 [cytoplasm] + pmet_r_3279 [lipid particle] → H+ [lipid particle] + oleate [lipid particle] + diglyceride (1-18:1, 2-16:1) [lipid particle]. TAG lipase (1-18:1, 2-16:1, 3-18:1), lipid particle (No3), encoded by TGL3.
- triglyceride (1-16:0, 2-18:1, 3-16:0) + H2O → pmet_r_3280 in the lipid particle. TAG lipase (1-16:0, 2-18:1, 3-16:0), lipid particle (arm), encoded by LDH1 or TGL4 or TGL3 or TGL5.
- 2.3721e-07 prot_P87056 [cytoplasm] + pmet_r_3280 [lipid particle] → H+ [lipid particle] + palmitate [lipid particle] + diglyceride (1-16:0, 2-18:1) [lipid particle]. TAG lipase (1-16:0, 2-18:1, 3-16:0), lipid particle (No1), encoded by LDH1.
- 2.05e-05 prot_Q9Y827 [cytoplasm] + pmet_r_3280 [lipid particle] → H+ [lipid particle] + palmitate [lipid particle] + diglyceride (1-16:0, 2-18:1) [lipid particle]. TAG lipase (1-16:0, 2-18:1, 3-16:0), lipid particle (No2), encoded by TGL4.
- 5.623e-07 prot_Q9Y7P3 [cytoplasm] + pmet_r_3280 [lipid particle] → H+ [lipid particle] + palmitate [lipid particle] + diglyceride (1-16:0, 2-18:1) [lipid particle]. TAG lipase (1-16:0, 2-18:1, 3-16:0), lipid particle (No3), encoded by TGL3.
- triglyceride (1-16:0, 2-18:1, 3-16:1) + H2O → pmet_r_3281 in the lipid particle. TAG lipase (1-16:0, 2-18:1, 3-16:1), lipid particle (arm), encoded by LDH1 or TGL4 or TGL3 or TGL5.
- 2.3721e-07 prot_P87056 [cytoplasm] + pmet_r_3281 [lipid particle] → H+ [lipid particle] + palmitoleate [lipid particle] + diglyceride (1-16:0, 2-18:1) [lipid particle]. TAG lipase (1-16:0, 2-18:1, 3-16:1), lipid particle (No1), encoded by LDH1.
- 2.05e-05 prot_Q9Y827 [cytoplasm] + pmet_r_3281 [lipid particle] → H+ [lipid particle] + palmitoleate [lipid particle] + diglyceride (1-16:0, 2-18:1) [lipid particle]. TAG lipase (1-16:0, 2-18:1, 3-16:1), lipid particle (No2), encoded by TGL4.
- 5.623e-07 prot_Q9Y7P3 [cytoplasm] + pmet_r_3281 [lipid particle] → H+ [lipid particle] + palmitoleate [lipid particle] + diglyceride (1-16:0, 2-18:1) [lipid particle]. TAG lipase (1-16:0, 2-18:1, 3-16:1), lipid particle (No3), encoded by TGL3.
- triglyceride (1-16:0, 2-18:1, 3-18:0) + H2O → pmet_r_3282 in the lipid particle. TAG lipase (1-16:0, 2-18:1, 3-18:0), lipid particle (arm), encoded by LDH1 or TGL4 or TGL3 or TGL5.
- 2.3721e-07 prot_P87056 [cytoplasm] + pmet_r_3282 [lipid particle] → H+ [lipid particle] + stearate [lipid particle] + diglyceride (1-16:0, 2-18:1) [lipid particle]. TAG lipase (1-16:0, 2-18:1, 3-18:0), lipid particle (No1), encoded by LDH1.
- 2.05e-05 prot_Q9Y827 [cytoplasm] + pmet_r_3282 [lipid particle] → H+ [lipid particle] + stearate [lipid particle] + diglyceride (1-16:0, 2-18:1) [lipid particle]. TAG lipase (1-16:0, 2-18:1, 3-18:0), lipid particle (No2), encoded by TGL4.
- 5.623e-07 prot_Q9Y7P3 [cytoplasm] + pmet_r_3282 [lipid particle] → H+ [lipid particle] + stearate [lipid particle] + diglyceride (1-16:0, 2-18:1) [lipid particle]. TAG lipase (1-16:0, 2-18:1, 3-18:0), lipid particle (No3), encoded by TGL3.
- triglyceride (1-16:0, 2-18:1, 3-18:1) + H2O → pmet_r_3283 in the lipid particle. TAG lipase (1-16:0, 2-18:1, 3-18:1), lipid particle (arm), encoded by LDH1 or TGL4 or TGL3 or TGL5.
- 2.3721e-07 prot_P87056 [cytoplasm] + pmet_r_3283 [lipid particle] → H+ [lipid particle] + oleate [lipid particle] + diglyceride (1-16:0, 2-18:1) [lipid particle]. TAG lipase (1-16:0, 2-18:1, 3-18:1), lipid particle (No1), encoded by LDH1.
- 2.05e-05 prot_Q9Y827 [cytoplasm] + pmet_r_3283 [lipid particle] → H+ [lipid particle] + oleate [lipid particle] + diglyceride (1-16:0, 2-18:1) [lipid particle]. TAG lipase (1-16:0, 2-18:1, 3-18:1), lipid particle (No2), encoded by TGL4.
- 5.623e-07 prot_Q9Y7P3 [cytoplasm] + pmet_r_3283 [lipid particle] → H+ [lipid particle] + oleate [lipid particle] + diglyceride (1-16:0, 2-18:1) [lipid particle]. TAG lipase (1-16:0, 2-18:1, 3-18:1), lipid particle (No3), encoded by TGL3.
- triglyceride (1-16:1, 2-18:1, 3-16:0) + H2O → pmet_r_3284 in the lipid particle. TAG lipase (1-16:1, 2-18:1, 3-16:0), lipid particle (arm), encoded by LDH1 or TGL4 or TGL3 or TGL5.
- 2.3721e-07 prot_P87056 [cytoplasm] + pmet_r_3284 [lipid particle] → H+ [lipid particle] + palmitate [lipid particle] + diglyceride (1-16:1, 2-18:1) [lipid particle]. TAG lipase (1-16:1, 2-18:1, 3-16:0), lipid particle (No1), encoded by LDH1.
- 2.05e-05 prot_Q9Y827 [cytoplasm] + pmet_r_3284 [lipid particle] → H+ [lipid particle] + palmitate [lipid particle] + diglyceride (1-16:1, 2-18:1) [lipid particle]. TAG lipase (1-16:1, 2-18:1, 3-16:0), lipid particle (No2), encoded by TGL4.
- 5.623e-07 prot_Q9Y7P3 [cytoplasm] + pmet_r_3284 [lipid particle] → H+ [lipid particle] + palmitate [lipid particle] + diglyceride (1-16:1, 2-18:1) [lipid particle]. TAG lipase (1-16:1, 2-18:1, 3-16:0), lipid particle (No3), encoded by TGL3.
- triglyceride (1-16:1, 2-18:1, 3-16:1) + H2O → pmet_r_3285 in the lipid particle. TAG lipase (1-16:1, 2-18:1, 3-16:1), lipid particle (arm), encoded by LDH1 or TGL4 or TGL3 or TGL5.
- 2.3721e-07 prot_P87056 [cytoplasm] + pmet_r_3285 [lipid particle] → H+ [lipid particle] + palmitoleate [lipid particle] + diglyceride (1-16:1, 2-18:1) [lipid particle]. TAG lipase (1-16:1, 2-18:1, 3-16:1), lipid particle (No1), encoded by LDH1.
- 2.05e-05 prot_Q9Y827 [cytoplasm] + pmet_r_3285 [lipid particle] → H+ [lipid particle] + palmitoleate [lipid particle] + diglyceride (1-16:1, 2-18:1) [lipid particle]. TAG lipase (1-16:1, 2-18:1, 3-16:1), lipid particle (No2), encoded by TGL4.
- 5.623e-07 prot_Q9Y7P3 [cytoplasm] + pmet_r_3285 [lipid particle] → H+ [lipid particle] + palmitoleate [lipid particle] + diglyceride (1-16:1, 2-18:1) [lipid particle]. TAG lipase (1-16:1, 2-18:1, 3-16:1), lipid particle (No3), encoded by TGL3.
- triglyceride (1-16:1, 2-18:1, 3-18:0) + H2O → pmet_r_3286 in the lipid particle. TAG lipase (1-16:1, 2-18:1, 3-18:0), lipid particle (arm), encoded by LDH1 or TGL4 or TGL3 or TGL5.
- 2.3721e-07 prot_P87056 [cytoplasm] + pmet_r_3286 [lipid particle] → H+ [lipid particle] + stearate [lipid particle] + diglyceride (1-16:1, 2-18:1) [lipid particle]. TAG lipase (1-16:1, 2-18:1, 3-18:0), lipid particle (No1), encoded by LDH1.
- 2.05e-05 prot_Q9Y827 [cytoplasm] + pmet_r_3286 [lipid particle] → H+ [lipid particle] + stearate [lipid particle] + diglyceride (1-16:1, 2-18:1) [lipid particle]. TAG lipase (1-16:1, 2-18:1, 3-18:0), lipid particle (No2), encoded by TGL4.
- 5.623e-07 prot_Q9Y7P3 [cytoplasm] + pmet_r_3286 [lipid particle] → H+ [lipid particle] + stearate [lipid particle] + diglyceride (1-16:1, 2-18:1) [lipid particle]. TAG lipase (1-16:1, 2-18:1, 3-18:0), lipid particle (No3), encoded by TGL3.
- triglyceride (1-16:1, 2-18:1, 3-18:1) + H2O → pmet_r_3287 in the lipid particle. TAG lipase (1-16:1, 2-18:1, 3-18:1), lipid particle (arm), encoded by LDH1 or TGL4 or TGL3 or TGL5.
- 2.3721e-07 prot_P87056 [cytoplasm] + pmet_r_3287 [lipid particle] → H+ [lipid particle] + oleate [lipid particle] + diglyceride (1-16:1, 2-18:1) [lipid particle]. TAG lipase (1-16:1, 2-18:1, 3-18:1), lipid particle (No1), encoded by LDH1.
- 2.05e-05 prot_Q9Y827 [cytoplasm] + pmet_r_3287 [lipid particle] → H+ [lipid particle] + oleate [lipid particle] + diglyceride (1-16:1, 2-18:1) [lipid particle]. TAG lipase (1-16:1, 2-18:1, 3-18:1), lipid particle (No2), encoded by TGL4.
- 5.623e-07 prot_Q9Y7P3 [cytoplasm] + pmet_r_3287 [lipid particle] → H+ [lipid particle] + oleate [lipid particle] + diglyceride (1-16:1, 2-18:1) [lipid particle]. TAG lipase (1-16:1, 2-18:1, 3-18:1), lipid particle (No3), encoded by TGL3.
- triglyceride (1-18:0, 2-18:1, 3-16:0) + H2O → pmet_r_3288 in the lipid particle. TAG lipase (1-18:0, 2-18:1, 3-16:0), lipid particle (arm), encoded by LDH1 or TGL4 or TGL3 or TGL5.
- 2.3721e-07 prot_P87056 [cytoplasm] + pmet_r_3288 [lipid particle] → H+ [lipid particle] + palmitate [lipid particle] + diglyceride (1-18:0, 2-18:1) [lipid particle]. TAG lipase (1-18:0, 2-18:1, 3-16:0), lipid particle (No1), encoded by LDH1.
- 2.05e-05 prot_Q9Y827 [cytoplasm] + pmet_r_3288 [lipid particle] → H+ [lipid particle] + palmitate [lipid particle] + diglyceride (1-18:0, 2-18:1) [lipid particle]. TAG lipase (1-18:0, 2-18:1, 3-16:0), lipid particle (No2), encoded by TGL4.
- 5.623e-07 prot_Q9Y7P3 [cytoplasm] + pmet_r_3288 [lipid particle] → H+ [lipid particle] + palmitate [lipid particle] + diglyceride (1-18:0, 2-18:1) [lipid particle]. TAG lipase (1-18:0, 2-18:1, 3-16:0), lipid particle (No3), encoded by TGL3.
- triglyceride (1-18:0, 2-18:1, 3-16:1) + H2O → pmet_r_3289 in the lipid particle. TAG lipase (1-18:0, 2-18:1, 3-16:1), lipid particle (arm), encoded by LDH1 or TGL4 or TGL3 or TGL5.
- 2.3721e-07 prot_P87056 [cytoplasm] + pmet_r_3289 [lipid particle] → H+ [lipid particle] + palmitoleate [lipid particle] + diglyceride (1-18:0, 2-18:1) [lipid particle]. TAG lipase (1-18:0, 2-18:1, 3-16:1), lipid particle (No1), encoded by LDH1.
- 2.05e-05 prot_Q9Y827 [cytoplasm] + pmet_r_3289 [lipid particle] → H+ [lipid particle] + palmitoleate [lipid particle] + diglyceride (1-18:0, 2-18:1) [lipid particle]. TAG lipase (1-18:0, 2-18:1, 3-16:1), lipid particle (No2), encoded by TGL4.
- 5.623e-07 prot_Q9Y7P3 [cytoplasm] + pmet_r_3289 [lipid particle] → H+ [lipid particle] + palmitoleate [lipid particle] + diglyceride (1-18:0, 2-18:1) [lipid particle]. TAG lipase (1-18:0, 2-18:1, 3-16:1), lipid particle (No3), encoded by TGL3.
- triglyceride (1-18:0, 2-18:1, 3-18:0) + H2O → pmet_r_3290 in the lipid particle. TAG lipase (1-18:0, 2-18:1, 3-18:0), lipid particle (arm), encoded by LDH1 or TGL4 or TGL3 or TGL5.
- 2.3721e-07 prot_P87056 [cytoplasm] + pmet_r_3290 [lipid particle] → H+ [lipid particle] + stearate [lipid particle] + diglyceride (1-18:0, 2-18:1) [lipid particle]. TAG lipase (1-18:0, 2-18:1, 3-18:0), lipid particle (No1), encoded by LDH1.
- 2.05e-05 prot_Q9Y827 [cytoplasm] + pmet_r_3290 [lipid particle] → H+ [lipid particle] + stearate [lipid particle] + diglyceride (1-18:0, 2-18:1) [lipid particle]. TAG lipase (1-18:0, 2-18:1, 3-18:0), lipid particle (No2), encoded by TGL4.
- 5.623e-07 prot_Q9Y7P3 [cytoplasm] + pmet_r_3290 [lipid particle] → H+ [lipid particle] + stearate [lipid particle] + diglyceride (1-18:0, 2-18:1) [lipid particle]. TAG lipase (1-18:0, 2-18:1, 3-18:0), lipid particle (No3), encoded by TGL3.
- triglyceride (1-18:0, 2-18:1, 3-18:1) + H2O → pmet_r_3291 in the lipid particle. TAG lipase (1-18:0, 2-18:1, 3-18:1), lipid particle (arm), encoded by LDH1 or TGL4 or TGL3 or TGL5.
- 2.3721e-07 prot_P87056 [cytoplasm] + pmet_r_3291 [lipid particle] → H+ [lipid particle] + oleate [lipid particle] + diglyceride (1-18:0, 2-18:1) [lipid particle]. TAG lipase (1-18:0, 2-18:1, 3-18:1), lipid particle (No1), encoded by LDH1.
- 2.05e-05 prot_Q9Y827 [cytoplasm] + pmet_r_3291 [lipid particle] → H+ [lipid particle] + oleate [lipid particle] + diglyceride (1-18:0, 2-18:1) [lipid particle]. TAG lipase (1-18:0, 2-18:1, 3-18:1), lipid particle (No2), encoded by TGL4.
- 5.623e-07 prot_Q9Y7P3 [cytoplasm] + pmet_r_3291 [lipid particle] → H+ [lipid particle] + oleate [lipid particle] + diglyceride (1-18:0, 2-18:1) [lipid particle]. TAG lipase (1-18:0, 2-18:1, 3-18:1), lipid particle (No3), encoded by TGL3.
- triglyceride (1-18:1, 2-18:1, 3-16:0) + H2O → pmet_r_3292 in the lipid particle. TAG lipase (1-18:1, 2-18:1, 3-16:0), lipid particle (arm), encoded by LDH1 or TGL4 or TGL3 or TGL5.
- 2.3721e-07 prot_P87056 [cytoplasm] + pmet_r_3292 [lipid particle] → H+ [lipid particle] + palmitate [lipid particle] + diglyceride (1-18:1, 2-18:1) [lipid particle]. TAG lipase (1-18:1, 2-18:1, 3-16:0), lipid particle (No1), encoded by LDH1.
- 2.05e-05 prot_Q9Y827 [cytoplasm] + pmet_r_3292 [lipid particle] → H+ [lipid particle] + palmitate [lipid particle] + diglyceride (1-18:1, 2-18:1) [lipid particle]. TAG lipase (1-18:1, 2-18:1, 3-16:0), lipid particle (No2), encoded by TGL4.
- 5.623e-07 prot_Q9Y7P3 [cytoplasm] + pmet_r_3292 [lipid particle] → H+ [lipid particle] + palmitate [lipid particle] + diglyceride (1-18:1, 2-18:1) [lipid particle]. TAG lipase (1-18:1, 2-18:1, 3-16:0), lipid particle (No3), encoded by TGL3.
- triglyceride (1-18:1, 2-18:1, 3-16:1) + H2O → pmet_r_3293 in the lipid particle. TAG lipase (1-18:1, 2-18:1, 3-16:1), lipid particle (arm), encoded by LDH1 or TGL4 or TGL3 or TGL5.
- 2.3721e-07 prot_P87056 [cytoplasm] + pmet_r_3293 [lipid particle] → H+ [lipid particle] + palmitoleate [lipid particle] + diglyceride (1-18:1, 2-18:1) [lipid particle]. TAG lipase (1-18:1, 2-18:1, 3-16:1), lipid particle (No1), encoded by LDH1.
- 2.05e-05 prot_Q9Y827 [cytoplasm] + pmet_r_3293 [lipid particle] → H+ [lipid particle] + palmitoleate [lipid particle] + diglyceride (1-18:1, 2-18:1) [lipid particle]. TAG lipase (1-18:1, 2-18:1, 3-16:1), lipid particle (No2), encoded by TGL4.
- 5.623e-07 prot_Q9Y7P3 [cytoplasm] + pmet_r_3293 [lipid particle] → H+ [lipid particle] + palmitoleate [lipid particle] + diglyceride (1-18:1, 2-18:1) [lipid particle]. TAG lipase (1-18:1, 2-18:1, 3-16:1), lipid particle (No3), encoded by TGL3.
- triglyceride (1-18:1, 2-18:1, 3-18:0) + H2O → pmet_r_3294 in the lipid particle. TAG lipase (1-18:1, 2-18:1, 3-18:0), lipid particle (arm), encoded by LDH1 or TGL4 or TGL3 or TGL5.
- 2.3721e-07 prot_P87056 [cytoplasm] + pmet_r_3294 [lipid particle] → H+ [lipid particle] + stearate [lipid particle] + diglyceride (1-18:1, 2-18:1) [lipid particle]. TAG lipase (1-18:1, 2-18:1, 3-18:0), lipid particle (No1), encoded by LDH1.
- 2.05e-05 prot_Q9Y827 [cytoplasm] + pmet_r_3294 [lipid particle] → H+ [lipid particle] + stearate [lipid particle] + diglyceride (1-18:1, 2-18:1) [lipid particle]. TAG lipase (1-18:1, 2-18:1, 3-18:0), lipid particle (No2), encoded by TGL4.
- 5.623e-07 prot_Q9Y7P3 [cytoplasm] + pmet_r_3294 [lipid particle] → H+ [lipid particle] + stearate [lipid particle] + diglyceride (1-18:1, 2-18:1) [lipid particle]. TAG lipase (1-18:1, 2-18:1, 3-18:0), lipid particle (No3), encoded by TGL3.
- triglyceride (1-18:1, 2-18:1, 3-18:1) + H2O → pmet_r_3295 in the lipid particle. TAG lipase (1-18:1, 2-18:1, 3-18:1), lipid particle (arm), encoded by LDH1 or TGL4 or TGL3 or TGL5.
- 2.3721e-07 prot_P87056 [cytoplasm] + pmet_r_3295 [lipid particle] → H+ [lipid particle] + oleate [lipid particle] + diglyceride (1-18:1, 2-18:1) [lipid particle]. TAG lipase (1-18:1, 2-18:1, 3-18:1), lipid particle (No1), encoded by LDH1.
- 2.05e-05 prot_Q9Y827 [cytoplasm] + pmet_r_3295 [lipid particle] → H+ [lipid particle] + oleate [lipid particle] + diglyceride (1-18:1, 2-18:1) [lipid particle]. TAG lipase (1-18:1, 2-18:1, 3-18:1), lipid particle (No2), encoded by TGL4.
- 5.623e-07 prot_Q9Y7P3 [cytoplasm] + pmet_r_3295 [lipid particle] → H+ [lipid particle] + oleate [lipid particle] + diglyceride (1-18:1, 2-18:1) [lipid particle]. TAG lipase (1-18:1, 2-18:1, 3-18:1), lipid particle (No3), encoded by TGL3.
- H2O [lipid particle] + phosphatidylcholine (1-16:0, 2-16:1) [lipid particle] + 2.05e-05 prot_Q9Y827 [cytoplasm] → H+ [lipid particle] + palmitoleate [lipid particle] + 1-acylglycerophosphocholine (16:0) [lipid particle]. PC phospholipase A2 (1-16:0, 2-16:1), lipid particle (No1), encoded by TGL4.
- H2O [lipid particle] + phosphatidylcholine (1-16:1, 2-16:1) [lipid particle] + 2.05e-05 prot_Q9Y827 [cytoplasm] → H+ [lipid particle] + palmitoleate [lipid particle] + 1-acylglycerophosphocholine (16:1) [lipid particle]. PC phospholipase A2 (1-16:1, 2-16:1), lipid particle (No1), encoded by TGL4.
- H2O [lipid particle] + phosphatidylcholine (1-18:0, 2-16:1) [lipid particle] + 2.05e-05 prot_Q9Y827 [cytoplasm] → H+ [lipid particle] + palmitoleate [lipid particle] + 1-acylglycerophosphocholine (18:0) [lipid particle]. PC phospholipase A2 (1-18:0, 2-16:1), lipid particle (No1), encoded by TGL4.
- H2O [lipid particle] + phosphatidylcholine (1-18:1, 2-16:1) [lipid particle] + 2.05e-05 prot_Q9Y827 [cytoplasm] → H+ [lipid particle] + palmitoleate [lipid particle] + 1-acylglycerophosphocholine (18:1) [lipid particle]. PC phospholipase A2 (1-18:1, 2-16:1), lipid particle (No1), encoded by TGL4.
- H2O [lipid particle] + phosphatidylcholine (1-16:0, 2-18:1) [lipid particle] + 2.05e-05 prot_Q9Y827 [cytoplasm] → H+ [lipid particle] + oleate [lipid particle] + 1-acylglycerophosphocholine (16:0) [lipid particle]. PC phospholipase A2 (1-16:0, 2-18:1), lipid particle (No1), encoded by TGL4.
- H2O [lipid particle] + phosphatidylcholine (1-16:1, 2-18:1) [lipid particle] + 2.05e-05 prot_Q9Y827 [cytoplasm] → H+ [lipid particle] + oleate [lipid particle] + 1-acylglycerophosphocholine (16:1) [lipid particle]. PC phospholipase A2 (1-16:1, 2-18:1), lipid particle (No1), encoded by TGL4.
- H2O [lipid particle] + phosphatidylcholine (1-18:0, 2-18:1) [lipid particle] + 2.05e-05 prot_Q9Y827 [cytoplasm] → H+ [lipid particle] + oleate [lipid particle] + 1-acylglycerophosphocholine (18:0) [lipid particle]. PC phospholipase A2 (1-18:0, 2-18:1), lipid particle (No1), encoded by TGL4.
- H2O [lipid particle] + phosphatidylcholine (1-18:1, 2-18:1) [lipid particle] + 2.05e-05 prot_Q9Y827 [cytoplasm] → H+ [lipid particle] + oleate [lipid particle] + 1-acylglycerophosphocholine (18:1) [lipid particle]. PC phospholipase A2 (1-18:1, 2-18:1), lipid particle (No1), encoded by TGL4.
- H2O [lipid particle] + phosphatidylethanolamine (1-16:0, 2-16:1) [lipid particle] + 2.05e-05 prot_Q9Y827 [cytoplasm] → H+ [lipid particle] + palmitoleate [lipid particle] + 1-acylglycerophosphoethanolamine (16:0) [lipid particle]. PE phospholipase A2 (1-16:0, 2-16:1), lipid particle (No1), encoded by TGL4.
- H2O [lipid particle] + phosphatidylethanolamine (1-16:1, 2-16:1) [lipid particle] + 2.05e-05 prot_Q9Y827 [cytoplasm] → H+ [lipid particle] + palmitoleate [lipid particle] + 1-acylglycerophosphoethanolamine (16:1) [lipid particle]. PE phospholipase A2 (1-16:1, 2-16:1), lipid particle (No1), encoded by TGL4.
- H2O [lipid particle] + phosphatidylethanolamine (1-18:0, 2-16:1) [lipid particle] + 2.05e-05 prot_Q9Y827 [cytoplasm] → H+ [lipid particle] + palmitoleate [lipid particle] + 1-acylglycerophosphoethanolamine (18:0) [lipid particle]. PE phospholipase A2 (1-18:0, 2-16:1), lipid particle (No1), encoded by TGL4.
- H2O [lipid particle] + phosphatidylethanolamine (1-18:1, 2-16:1) [lipid particle] + 2.05e-05 prot_Q9Y827 [cytoplasm] → H+ [lipid particle] + palmitoleate [lipid particle] + 1-acylglycerophosphoethanolamine (18:1) [lipid particle]. PE phospholipase A2 (1-18:1, 2-16:1), lipid particle (No1), encoded by TGL4.
- H2O [lipid particle] + phosphatidylethanolamine (1-16:0, 2-18:1) [lipid particle] + 2.05e-05 prot_Q9Y827 [cytoplasm] → H+ [lipid particle] + oleate [lipid particle] + 1-acylglycerophosphoethanolamine (16:0) [lipid particle]. PE phospholipase A2 (1-16:0, 2-18:1), lipid particle (No1), encoded by TGL4.
- H2O [lipid particle] + phosphatidylethanolamine (1-16:1, 2-18:1) [lipid particle] + 2.05e-05 prot_Q9Y827 [cytoplasm] → H+ [lipid particle] + oleate [lipid particle] + 1-acylglycerophosphoethanolamine (16:1) [lipid particle]. PE phospholipase A2 (1-16:1, 2-18:1), lipid particle (No1), encoded by TGL4.
- H2O [lipid particle] + phosphatidylethanolamine (1-18:0, 2-18:1) [lipid particle] + 2.05e-05 prot_Q9Y827 [cytoplasm] → H+ [lipid particle] + oleate [lipid particle] + 1-acylglycerophosphoethanolamine (18:0) [lipid particle]. PE phospholipase A2 (1-18:0, 2-18:1), lipid particle (No1), encoded by TGL4.
- H2O [lipid particle] + phosphatidylethanolamine (1-18:1, 2-18:1) [lipid particle] + 2.05e-05 prot_Q9Y827 [cytoplasm] → H+ [lipid particle] + oleate [lipid particle] + 1-acylglycerophosphoethanolamine (18:1) [lipid particle]. PE phospholipase A2 (1-18:1, 2-18:1), lipid particle (No1), encoded by TGL4.
- FAD [mitochondrion] + glycerol 3-phosphate [mitochondrion] + 7.6628e-05 prot_O14400 [cytoplasm] → dihydroxyacetone phosphate [mitochondrion] + FADH2 [mitochondrion]. glycerol-3-phosphate dehydrogenase (fad) (No1), encoded by GUT2.
- dihydroxyacetone phosphate [mitochondrion] + H+ [mitochondrion] + NADH [mitochondrion] + 7.1225e-07 prot_P21696 [cytoplasm] → glycerol 3-phosphate [mitochondrion] + NAD [mitochondrion]. glycerol-3-phosphate dehydrogenase (NAD) (No1), encoded by GPD2.
- phosphatidate (1-16:0, 2-16:1) [mitochondrial membrane] + CTP [mitochondrial membrane] + H+ [mitochondrial membrane] + 3.1141e-05 prot_Q9P381 [cytoplasm] → diphosphate [mitochondrial membrane] + CDP-diacylglycerol (1-16:0, 2-16:1) [mitochondrial membrane]. CDP-diacylglycerol synthase (1-16:0, 2-16:1), mitochondrial membrane (No1), encoded by CDS1.
- CDP-diacylglycerol (1-16:0, 2-16:1) [mitochondrial membrane] + glycerol 3-phosphate [mitochondrial membrane] + 0.00011871 prot_Q9HDW1 [cytoplasm] → H+ [mitochondrial membrane] + CMP [mitochondrial membrane] + 3-(3-sn-phosphatidyl)-sn-glycerol 1-phosphate (1-16:0, 2-16:1) [mitochondrial membrane]. phosphatidylglycerolphosphate synthase (1-16:0, 2-16:1), mitochondrial membrane (No1), encoded by PGS1.
- 3-(3-sn-phosphatidyl)-sn-glycerol 1-phosphate (1-16:0, 2-16:1) [mitochondrial membrane] + H2O [mitochondrial membrane] + 2.5253e-05 prot_Q9Y7U3 [cytoplasm] → phosphatidylglycerol (1-16:0, 2-16:1) [mitochondrial membrane] + phosphate [mitochondrial membrane]. PGP phosphatase (1-16:0, 2-16:1), mitochondrial membrane (No1), encoded by GEP4.
- H2O [mitochondrial membrane] + phosphatidylglycerol (1-16:0, 2-16:1) [mitochondrial membrane] + 1.3228e-05 prot_O14169 [cytoplasm] → H+ [mitochondrial membrane] + glycerol 3-phosphate [mitochondrial membrane] + diglyceride (1-16:0, 2-16:1) [mitochondrial membrane]. PG phospholipase C (1-16:0, 2-16:1), mitochondrial membrane (No1), encoded by PGC1.
- CDP-diacylglycerol (1-16:1, 2-16:1) [mitochondrial membrane] + glycerol 3-phosphate [mitochondrial membrane] + 0.00011871 prot_Q9HDW1 [cytoplasm] → H+ [mitochondrial membrane] + CMP [mitochondrial membrane] + 3-(3-sn-phosphatidyl)-sn-glycerol 1-phosphate (1-16:1, 2-16:1) [mitochondrial membrane]. phosphatidylglycerolphosphate synthase (1-16:1, 2-16:1), mitochondrial membrane (No1), encoded by PGS1.
- 3-(3-sn-phosphatidyl)-sn-glycerol 1-phosphate (1-16:1, 2-16:1) [mitochondrial membrane] + H2O [mitochondrial membrane] + 2.5253e-05 prot_Q9Y7U3 [cytoplasm] → phosphate [mitochondrial membrane] + phosphatidylglycerol (1-16:1, 2-16:1) [mitochondrial membrane]. PGP phosphatase (1-16:1, 2-16:1), mitochondrial membrane (No1), encoded by GEP4.
- H2O [mitochondrial membrane] + phosphatidylglycerol (1-16:1, 2-16:1) [mitochondrial membrane] + 1.3228e-05 prot_O14169 [cytoplasm] → H+ [mitochondrial membrane] + glycerol 3-phosphate [mitochondrial membrane] + diglyceride (1-16:1, 2-16:1) [mitochondrial membrane]. PG phospholipase C (1-16:1, 2-16:1), mitochondrial membrane (No1), encoded by PGC1.
- CDP-diacylglycerol (1-18:0, 2-16:1) [mitochondrial membrane] + glycerol 3-phosphate [mitochondrial membrane] + 0.00011871 prot_Q9HDW1 [cytoplasm] → H+ [mitochondrial membrane] + CMP [mitochondrial membrane] + 3-(3-sn-phosphatidyl)-sn-glycerol 1-phosphate (1-18:0, 2-16:1) [mitochondrial membrane]. phosphatidylglycerolphosphate synthase (1-18:0, 2-16:1), mitochondrial membrane (No1), encoded by PGS1.
- 3-(3-sn-phosphatidyl)-sn-glycerol 1-phosphate (1-18:0, 2-16:1) [mitochondrial membrane] + H2O [mitochondrial membrane] + 2.5253e-05 prot_Q9Y7U3 [cytoplasm] → phosphate [mitochondrial membrane] + phosphatidylglycerol (1-18:0, 2-16:1) [mitochondrial membrane]. PGP phosphatase (1-18:0, 2-16:1), mitochondrial membrane (No1), encoded by GEP4.
- H2O [mitochondrial membrane] + phosphatidylglycerol (1-18:0, 2-16:1) [mitochondrial membrane] + 1.3228e-05 prot_O14169 [cytoplasm] → H+ [mitochondrial membrane] + glycerol 3-phosphate [mitochondrial membrane] + diglyceride (1-18:0, 2-16:1) [mitochondrial membrane]. PG phospholipase C (1-18:0, 2-16:1), mitochondrial membrane (No1), encoded by PGC1.
- CDP-diacylglycerol (1-18:1, 2-16:1) [mitochondrial membrane] + glycerol 3-phosphate [mitochondrial membrane] + 0.00011871 prot_Q9HDW1 [cytoplasm] → H+ [mitochondrial membrane] + CMP [mitochondrial membrane] + 3-(3-sn-phosphatidyl)-sn-glycerol 1-phosphate (1-18:1, 2-16:1) [mitochondrial membrane]. phosphatidylglycerolphosphate synthase (1-18:1, 2-16:1), mitochondrial membrane (No1), encoded by PGS1.
- 3-(3-sn-phosphatidyl)-sn-glycerol 1-phosphate (1-18:1, 2-16:1) [mitochondrial membrane] + H2O [mitochondrial membrane] + 2.5253e-05 prot_Q9Y7U3 [cytoplasm] → phosphate [mitochondrial membrane] + phosphatidylglycerol (1-18:1, 2-16:1) [mitochondrial membrane]. PGP phosphatase (1-18:1, 2-16:1), mitochondrial membrane (No1), encoded by GEP4.
- H2O [mitochondrial membrane] + phosphatidylglycerol (1-18:1, 2-16:1) [mitochondrial membrane] + 1.3228e-05 prot_O14169 [cytoplasm] → H+ [mitochondrial membrane] + glycerol 3-phosphate [mitochondrial membrane] + diglyceride (1-18:1, 2-16:1) [mitochondrial membrane]. PG phospholipase C (1-18:1, 2-16:1), mitochondrial membrane (No1), encoded by PGC1.
- CDP-diacylglycerol (1-16:0, 2-18:1) [mitochondrial membrane] + glycerol 3-phosphate [mitochondrial membrane] + 0.00011871 prot_Q9HDW1 [cytoplasm] → H+ [mitochondrial membrane] + CMP [mitochondrial membrane] + 3-(3-sn-phosphatidyl)-sn-glycerol 1-phosphate (1-16:0, 2-18:1) [mitochondrial membrane]. phosphatidylglycerolphosphate synthase (1-16:0, 2-18:1), mitochondrial membrane (No1), encoded by PGS1.
- 3-(3-sn-phosphatidyl)-sn-glycerol 1-phosphate (1-16:0, 2-18:1) [mitochondrial membrane] + H2O [mitochondrial membrane] + 2.5253e-05 prot_Q9Y7U3 [cytoplasm] → phosphate [mitochondrial membrane] + phosphatidylglycerol (1-16:0, 2-18:1) [mitochondrial membrane]. PGP phosphatase (1-16:0, 2-18:1), mitochondrial membrane (No1), encoded by GEP4.
- H2O [mitochondrial membrane] + phosphatidylglycerol (1-16:0, 2-18:1) [mitochondrial membrane] + 1.3228e-05 prot_O14169 [cytoplasm] → H+ [mitochondrial membrane] + glycerol 3-phosphate [mitochondrial membrane] + diglyceride (1-16:0, 2-18:1) [mitochondrial membrane]. PG phospholipase C (1-16:0, 2-18:1), mitochondrial membrane (No1), encoded by PGC1.
- CDP-diacylglycerol (1-16:1, 2-18:1) [mitochondrial membrane] + glycerol 3-phosphate [mitochondrial membrane] + 0.00011871 prot_Q9HDW1 [cytoplasm] → H+ [mitochondrial membrane] + CMP [mitochondrial membrane] + 3-(3-sn-phosphatidyl)-sn-glycerol 1-phosphate (1-16:1, 2-18:1) [mitochondrial membrane]. phosphatidylglycerolphosphate synthase (1-16:1, 2-18:1), mitochondrial membrane (No1), encoded by PGS1.
- 3-(3-sn-phosphatidyl)-sn-glycerol 1-phosphate (1-16:1, 2-18:1) [mitochondrial membrane] + H2O [mitochondrial membrane] + 2.5253e-05 prot_Q9Y7U3 [cytoplasm] → phosphate [mitochondrial membrane] + phosphatidylglycerol (1-16:1, 2-18:1) [mitochondrial membrane]. PGP phosphatase (1-16:1, 2-18:1), mitochondrial membrane (No1), encoded by GEP4.
- H2O [mitochondrial membrane] + phosphatidylglycerol (1-16:1, 2-18:1) [mitochondrial membrane] + 1.3228e-05 prot_O14169 [cytoplasm] → H+ [mitochondrial membrane] + glycerol 3-phosphate [mitochondrial membrane] + diglyceride (1-16:1, 2-18:1) [mitochondrial membrane]. PG phospholipase C (1-16:1, 2-18:1), mitochondrial membrane (No1), encoded by PGC1.
- diphosphate [mitochondrial membrane] + CDP-diacylglycerol (1-16:0, 2-16:1) [mitochondrial membrane] + 3.1141e-05 prot_Q9P381 [cytoplasm] → phosphatidate (1-16:0, 2-16:1) [mitochondrial membrane] + CTP [mitochondrial membrane] + H+ [mitochondrial membrane]. CDP-diacylglycerol synthase (1-16:0, 2-16:1), mitochondrial membrane (reversible) (No1), encoded by CDS1.
- CTP [mitochondrial membrane] + H+ [mitochondrial membrane] + phosphatidate (1-16:1, 2-16:1) [mitochondrial membrane] + 3.1141e-05 prot_Q9P381 [cytoplasm] → diphosphate [mitochondrial membrane] + CDP-diacylglycerol (1-16:1, 2-16:1) [mitochondrial membrane]. CDP-diacylglycerol synthase (1-16:1, 2-16:1), mitochondrial membrane (No1), encoded by CDS1.
- diphosphate [mitochondrial membrane] + CDP-diacylglycerol (1-16:1, 2-16:1) [mitochondrial membrane] + 3.1141e-05 prot_Q9P381 [cytoplasm] → CTP [mitochondrial membrane] + H+ [mitochondrial membrane] + phosphatidate (1-16:1, 2-16:1) [mitochondrial membrane]. CDP-diacylglycerol synthase (1-16:1, 2-16:1), mitochondrial membrane (reversible) (No1), encoded by CDS1.
- CTP [mitochondrial membrane] + H+ [mitochondrial membrane] + phosphatidate (1-18:0, 2-16:1) [mitochondrial membrane] + 3.1141e-05 prot_Q9P381 [cytoplasm] → diphosphate [mitochondrial membrane] + CDP-diacylglycerol (1-18:0, 2-16:1) [mitochondrial membrane]. CDP-diacylglycerol synthase (1-18:0, 2-16:1), mitochondrial membrane (No1), encoded by CDS1.
- diphosphate [mitochondrial membrane] + CDP-diacylglycerol (1-18:0, 2-16:1) [mitochondrial membrane] + 3.1141e-05 prot_Q9P381 [cytoplasm] → CTP [mitochondrial membrane] + H+ [mitochondrial membrane] + phosphatidate (1-18:0, 2-16:1) [mitochondrial membrane]. CDP-diacylglycerol synthase (1-18:0, 2-16:1), mitochondrial membrane (reversible) (No1), encoded by CDS1.
- CTP [mitochondrial membrane] + H+ [mitochondrial membrane] + phosphatidate (1-18:1, 2-16:1) [mitochondrial membrane] + 3.1141e-05 prot_Q9P381 [cytoplasm] → diphosphate [mitochondrial membrane] + CDP-diacylglycerol (1-18:1, 2-16:1) [mitochondrial membrane]. CDP-diacylglycerol synthase (1-18:1, 2-16:1), mitochondrial membrane (No1), encoded by CDS1.
- diphosphate [mitochondrial membrane] + CDP-diacylglycerol (1-18:1, 2-16:1) [mitochondrial membrane] + 3.1141e-05 prot_Q9P381 [cytoplasm] → CTP [mitochondrial membrane] + H+ [mitochondrial membrane] + phosphatidate (1-18:1, 2-16:1) [mitochondrial membrane]. CDP-diacylglycerol synthase (1-18:1, 2-16:1), mitochondrial membrane (reversible) (No1), encoded by CDS1.
- CTP [mitochondrial membrane] + H+ [mitochondrial membrane] + phosphatidate (1-16:0, 2-18:1) [mitochondrial membrane] + 3.1141e-05 prot_Q9P381 [cytoplasm] → diphosphate [mitochondrial membrane] + CDP-diacylglycerol (1-16:0, 2-18:1) [mitochondrial membrane]. CDP-diacylglycerol synthase (1-16:0, 2-18:1), mitochondrial membrane (No1), encoded by CDS1.
- diphosphate [mitochondrial membrane] + CDP-diacylglycerol (1-16:0, 2-18:1) [mitochondrial membrane] + 3.1141e-05 prot_Q9P381 [cytoplasm] → CTP [mitochondrial membrane] + H+ [mitochondrial membrane] + phosphatidate (1-16:0, 2-18:1) [mitochondrial membrane]. CDP-diacylglycerol synthase (1-16:0, 2-18:1), mitochondrial membrane (reversible) (No1), encoded by CDS1.
- CTP [mitochondrial membrane] + H+ [mitochondrial membrane] + phosphatidate (1-16:1, 2-18:1) [mitochondrial membrane] + 3.1141e-05 prot_Q9P381 [cytoplasm] → diphosphate [mitochondrial membrane] + CDP-diacylglycerol (1-16:1, 2-18:1) [mitochondrial membrane]. CDP-diacylglycerol synthase (1-16:1, 2-18:1), mitochondrial membrane (No1), encoded by CDS1.
- diphosphate [mitochondrial membrane] + CDP-diacylglycerol (1-16:1, 2-18:1) [mitochondrial membrane] + 3.1141e-05 prot_Q9P381 [cytoplasm] → CTP [mitochondrial membrane] + H+ [mitochondrial membrane] + phosphatidate (1-16:1, 2-18:1) [mitochondrial membrane]. CDP-diacylglycerol synthase (1-16:1, 2-18:1), mitochondrial membrane (reversible) (No1), encoded by CDS1.